Glutathione metabolism - Selaginella moellendorffii
KEGG pathway smo00480
Organism: Selaginella moellendorffii (Eukaryotes > Plants > other Vascular plants > Ferns)
The steps and any description are KEGG's general ones. This genome's genes are matched to them by orthology.
Class: Metabolism > Metabolism of other amino acids

Glutathione biosynthesis, glutamate => glutathione (module M00118, complete in this genome):
1) L-Glutamate => gamma-L-Glutamyl-L-cysteine. ATP + L-Glutamate + L-Cysteine <=> ADP + Orthophosphate + gamma-L-Glutamyl-L-cysteine (R00894, EC 6.3.2.2). Catalysed by glutamate---cysteine ligase: SELMODRAFT_101407, SELMODRAFT_122883, SELMODRAFT_232900, SELMODRAFT_83292.
2) gamma-L-Glutamyl-L-cysteine => Glutathione. ATP + gamma-L-Glutamyl-L-cysteine + Glycine <=> ADP + Orthophosphate + Glutathione (R00497, EC 6.3.2.3). Catalysed by glutathione synthase: SELMODRAFT_121129, SELMODRAFT_123208.

Further reactions:
  gamma-L-Glutamyl-L-cysteine => L-Cysteine + 5-Oxoproline. gamma-L-Glutamyl-L-cysteine <=> 5-Oxoproline + L-Cysteine (R02743, EC 4.3.2.9). Catalysed by gamma-glutamylcyclotransferase, plant: SELMODRAFT_48672, SELMODRAFT_58744, SELMODRAFT_58757, SELMODRAFT_85708.
  5-Oxoproline => L-Glutamate. ATP + 5-Oxoproline + 2 H2O <=> ADP + Orthophosphate + L-Glutamate (R00251, EC 3.5.2.9). Catalysed by 5-oxoprolinase (ATP-hydrolysing): SELMODRAFT_136983, SELMODRAFT_98098.
  NADPH + Glutathione disulfide => NADP+ + Glutathione. 2 Glutathione + NADP+ <=> Glutathione disulfide + NADPH + H+ (R00115, EC 1.8.1.7). Catalysed by glutathione reductase (NADPH): SELMODRAFT_164085, SELMODRAFT_266942, SELMODRAFT_438142, SELMODRAFT_86559.
  Glutathione => Glutathione disulfide. Hydrogen peroxide + 2 Glutathione <=> Glutathione disulfide + 2 H2O (R00274, EC 1.11.1.9). Catalysed by glutathione peroxidase: SELMODRAFT_118012, SELMODRAFT_119990, SELMODRAFT_140057, SELMODRAFT_16028, SELMODRAFT_170545, SELMODRAFT_228619, SELMODRAFT_75178, SELMODRAFT_97488.
  Glutathione => Cys-Gly + L-Glutamate. Glutathione + H2O <=> Cys-Gly + L-Glutamate (R00494, EC 3.4.19.13). Catalysed by gamma-glutamyltranspeptidase / glutathione hydrolase / leukotriene-C4 hydrolase: SELMODRAFT_419937, SELMODRAFT_438309.
  Cys-Gly => Glycine + L-Cysteine. Cys-Gly + H2O <=> L-Cysteine + Glycine (R00899, EC 3.4.11.1, 3.4.11.2). Catalysed by leucyl aminopeptidase: SELMODRAFT_140664, SELMODRAFT_167050; aminopeptidase N: SELMODRAFT_107356, SELMODRAFT_124902, SELMODRAFT_234175, SELMODRAFT_407075, SELMODRAFT_409116, SELMODRAFT_439355, SELMODRAFT_440240, SELMODRAFT_440241.
  Glutathione <=> Glutathione disulfide. Dehydroascorbate + 2 Glutathione <=> Glutathione disulfide + Ascorbate (R01108, EC 1.8.5.1). Catalysed by glutathione dehydrogenase/transferase: SELMODRAFT_139875, SELMODRAFT_159481, SELMODRAFT_168685, SELMODRAFT_233824, SELMODRAFT_271409, SELMODRAFT_422242.
  Glutathione + L-Amino acid => (5-L-Glutamyl)-L-amino acid + Cys-Gly. Glutathione + L-Amino acid <=> Cys-Gly + (5-L-Glutamyl)-L-amino acid (R01262, EC 2.3.2.2). Catalysed by gamma-glutamyltranspeptidase / glutathione hydrolase / leukotriene-C4 hydrolase: SELMODRAFT_419937, SELMODRAFT_438309.
  (5-L-Glutamyl)-L-amino acid <=> 5-Oxoproline + L-Amino acid (R03749, EC 4.3.2.9). Catalysed by gamma-glutamylcyclotransferase, plant: SELMODRAFT_48672, SELMODRAFT_58744, SELMODRAFT_58757, SELMODRAFT_85708.
  RX + Glutathione => R-S-Glutathione. RX + Glutathione <=> Halide + R-S-Glutathione (R03522, EC 2.5.1.18). Catalysed by glutathione S-transferase: SELMODRAFT_108617, SELMODRAFT_111186, SELMODRAFT_111299, SELMODRAFT_111351, SELMODRAFT_111434, SELMODRAFT_111506, SELMODRAFT_111518, SELMODRAFT_111522, SELMODRAFT_113279, SELMODRAFT_115750, SELMODRAFT_115814, SELMODRAFT_122091, SELMODRAFT_122259, SELMODRAFT_125797, SELMODRAFT_129344, SELMODRAFT_129658, SELMODRAFT_130742, SELMODRAFT_141206, SELMODRAFT_142654, SELMODRAFT_144252, SELMODRAFT_144283, SELMODRAFT_147110, SELMODRAFT_153457, SELMODRAFT_165383, SELMODRAFT_168020, SELMODRAFT_168022, SELMODRAFT_173486, SELMODRAFT_177840, SELMODRAFT_177845, SELMODRAFT_181710, SELMODRAFT_181713, SELMODRAFT_184606, SELMODRAFT_227864, SELMODRAFT_227866, SELMODRAFT_228818, SELMODRAFT_233406, SELMODRAFT_234791, SELMODRAFT_26622, SELMODRAFT_270213, SELMODRAFT_270550, SELMODRAFT_271152, SELMODRAFT_271320, SELMODRAFT_271400, SELMODRAFT_271536, SELMODRAFT_271537, SELMODRAFT_271778, SELMODRAFT_402877, SELMODRAFT_404313, SELMODRAFT_407378, SELMODRAFT_407994, SELMODRAFT_419375, SELMODRAFT_426325, SELMODRAFT_445102, SELMODRAFT_447093, SELMODRAFT_450419, SELMODRAFT_74927, SELMODRAFT_78368, SELMODRAFT_78381, SELMODRAFT_78408, SELMODRAFT_78425, SELMODRAFT_78701, SELMODRAFT_78973, SELMODRAFT_93858; glutathione dehydrogenase/transferase: SELMODRAFT_139875, SELMODRAFT_159481, SELMODRAFT_168685, SELMODRAFT_233824, SELMODRAFT_271409, SELMODRAFT_422242.
  R-S-Glutathione => R-S-Cysteinylglycine + L-Glutamate. R-S-Glutathione + H2O <=> R-S-Cysteinylglycine + L-Glutamate (R03916, EC 2.3.2.2). Catalysed by gamma-glutamyltranspeptidase / glutathione hydrolase / leukotriene-C4 hydrolase: SELMODRAFT_419937, SELMODRAFT_438309.
  R-S-Cysteinylglycine => S-Substituted L-cysteine + Glycine. R-S-Cysteinylglycine + H2O <=> S-Substituted L-cysteine + Glycine (R04951, EC 3.4.11.1, 3.4.11.2). Catalysed by leucyl aminopeptidase: SELMODRAFT_140664, SELMODRAFT_167050; aminopeptidase N: SELMODRAFT_107356, SELMODRAFT_124902, SELMODRAFT_234175, SELMODRAFT_407075, SELMODRAFT_409116, SELMODRAFT_439355, SELMODRAFT_440240, SELMODRAFT_440241.
  Glutathione => Glutathione disulfide. 2 Glutathione + ROOH <=> Glutathione disulfide + H2O + ROH (R12578, EC 1.11.1.27). Catalysed by peroxiredoxin 6: SELMODRAFT_148807, SELMODRAFT_164163, SELMODRAFT_181036, SELMODRAFT_439793.
  Tryparedoxin => Tryparedoxin disulfide. 2'-Deoxyribonucleoside diphosphate + Tryparedoxin disulfide + H2O <=> Ribonucleoside diphosphate + Tryparedoxin (R08363, EC 1.17.4.1). Catalysed by ribonucleoside-diphosphate reductase subunit M1: SELMODRAFT_109545, SELMODRAFT_156827; ribonucleoside-diphosphate reductase subunit M2: SELMODRAFT_173451, SELMODRAFT_175019.
  Trypanothione => Trypanothione disulfide. 2'-Deoxyribonucleoside diphosphate + Trypanothione disulfide + H2O <=> Ribonucleoside diphosphate + Trypanothione (R08364, EC 1.17.4.1). Catalysed by ribonucleoside-diphosphate reductase subunit M1: SELMODRAFT_109545, SELMODRAFT_156827; ribonucleoside-diphosphate reductase subunit M2: SELMODRAFT_173451, SELMODRAFT_175019.
  NADP+ => NADPH. Isocitrate + NADP+ <=> 2-Oxoglutarate + CO2 + NADPH + H+ (R00267, EC 1.1.1.42). Catalysed by isocitrate dehydrogenase: SELMODRAFT_129507, SELMODRAFT_267315, SELMODRAFT_268459, SELMODRAFT_84397.
  NADP+ => NADPH. 6-Phospho-D-gluconate + NADP+ <=> D-Ribulose 5-phosphate + CO2 + NADPH + H+ (R01528, EC 1.1.1.44). Catalysed by 6-phosphogluconate dehydrogenase: SELMODRAFT_127384, SELMODRAFT_168478, SELMODRAFT_268134, SELMODRAFT_98399.
  NADP+ => NADPH. beta-D-Glucose 6-phosphate + NADP+ <=> D-Glucono-1,5-lactone 6-phosphate + NADPH + H+ (R02736, EC 1.1.1.363, 1.1.1.49). Catalysed by glucose-6-phosphate 1-dehydrogenase: SELMODRAFT_123209, SELMODRAFT_150322, SELMODRAFT_151970, SELMODRAFT_156908, SELMODRAFT_233376, SELMODRAFT_417577, SELMODRAFT_419253, SELMODRAFT_446107, SELMODRAFT_446525.
  Ascorbate => Dehydroascorbate. Ascorbate + Hydrogen peroxide <=> Dehydroascorbate + 2 H2O (R00644, EC 1.11.1.11). Catalysed by L-ascorbate peroxidase: SELMODRAFT_108251, SELMODRAFT_119039, SELMODRAFT_131845, SELMODRAFT_139337, SELMODRAFT_144791, SELMODRAFT_156990, SELMODRAFT_157825, SELMODRAFT_169019, SELMODRAFT_270176, SELMODRAFT_271672, SELMODRAFT_74674, SELMODRAFT_85469, SELMODRAFT_92054, SELMODRAFT_94117.
  L-Ornithine => Putrescine. L-Ornithine <=> Putrescine + CO2 (R00670, EC 4.1.1.17). Catalysed by ornithine decarboxylase: SELMODRAFT_232921, SELMODRAFT_236454.
  Putrescine => Spermidine. S-Adenosylmethioninamine + Putrescine <=> 5'-Methylthioadenosine + Spermidine (R01920, EC 2.5.1.16). Catalysed by spermidine synthase: SELMODRAFT_149426, SELMODRAFT_227474, SELMODRAFT_271631, SELMODRAFT_449034.
  Cadaverine => Aminopropylcadaverine. S-Adenosylmethioninamine + Cadaverine <=> 5'-Methylthioadenosine + Aminopropylcadaverine (R08359, EC 2.5.1.16). Catalysed by spermidine synthase: SELMODRAFT_149426, SELMODRAFT_227474, SELMODRAFT_271631, SELMODRAFT_449034.

Modules complete in this genome:
  Glutathione biosynthesis, glutamate => glutathione (M00118)
